L-kynurenine degradation in Halalkalibacter okhensis

Class: Amino-acid degradation. Proteins placed by automatic annotation (unreviewed entries).

Sub-pathway: L-alanine and anthranilate from L-kynurenine
Step 1 of 1: kynureninase (EC 3.7.1.3). Genes: kynU (LQ50_02720, A0A0B0IPM6)
  L-kynurenine + H2O = anthranilate + L-alanine + H(+) [RHEA:16813]
  3-hydroxy-L-kynurenine + H2O = 3-hydroxyanthranilate + L-alanine + H(+) [RHEA:25143]
